# LOC103320994 targets

Organism: Prunus mume
Source: PlantRegMap
Method: promoter motif matches that lie in conserved elements or pass the FunTFBS conservation filter

Targets with a functional binding site (FunTFBS) (47):
LOC103336628, TRNAQ-UUG, LOC103337056, LOC103328053, LOC103325149, LOC103336626, LOC103342496, LOC103343626, LOC103322892, LOC103342622, LOC103343861, LOC103329133, LOC103326487, LOC103334663, LOC103326809, LOC103326631, LOC103320717, LOC103334410, LOC103326482, LOC103344717, LOC103331122, LOC103334418, LOC103342966, LOC103328496, LOC103338416,
LOC103343133, LOC103335448, LOC103322120, LOC103324905, LOC103322082, LOC103336655, LOC103342996, LOC103338746, LOC103321253, LOC103342968, LOC103339937, LOC103323442, LOC103322239, LOC103324741, LOC103326702, LOC103325381, LOC103342292, LOC103319650, LOC103338912, LOC103339200, LOC103341170, LOC103339248

Targets with a motif in a conserved element (168):
LOC103334335, LOC103327153, LOC103339698, LOC103340912, LOC103343549, LOC103326621, LOC103336890, LOC103329636, LOC103335339, LOC103340680, LOC103335165, LOC103337316, LOC103324403, LOC103330517, rps18, LOC103329491, LOC103323193, LOC103343944, LOC103327427, LOC103333680, LOC103330977, LOC103331965, LOC103335737, LOC103321900, LOC103329067,
LOC103336679, LOC103343895, LOC103321096, LOC103331115, LOC103335196, LOC103323962, LOC103329887, LOC103321512, LOC103324402, LOC103324737, LOC103336836, LOC103337256, LOC103325824, LOC103336891, LOC103325291, LOC103340956, LOC103333744, LOC103324584, LOC103328136, LOC103332000, LOC103331779, rps14, LOC103335719, LOC103341615, LOC103321597,
TRNAG-UCC, LOC103341710, LOC103340003, LOC103330471, LOC103324389, LOC103332917, LOC103335353, LOC103334297, LOC103321518, LOC103333857, rpl33, LOC103326608, LOC103338929, LOC103326318, LOC103334425, LOC103332136, LOC103332335, LOC103338454, LOC103328848, LOC103328359, LOC103332399, LOC103319594, LOC103319529, LOC103340316, LOC103334141,
LOC103337560, LOC107880240, LOC103342974, LOC103337575, LOC103331766, LOC103333012, psbB, LOC103339017, LOC103338039, LOC103338648, LOC103325419, LOC103333319, LOC103339913, LOC103337082, LOC103342417, LOC103344682, LOC103333122, LOC103320812, LOC103343154, LOC103344699, LOC103323051, LOC103321134, LOC103331317, LOC103333859, LOC103337376,
LOC103326777, trnfM-CAU, LOC103331050, LOC103327818, LOC103333158, LOC103338384, LOC103329235, LOC103335164, LOC103342607, LOC103337442, LOC103344583, LOC103321006, LOC103331876, LOC103334394, TRNAW-CCA, LOC107881005, LOC103333677, LOC103333986, LOC103328258, LOC103321040, LOC103341546, LOC107881922, LOC103326742, TRNAG-GCC, LOC103324998,
LOC103327575, LOC103337124, LOC103329575, LOC103331461, LOC103333605, LOC103338976, LOC107881950, LOC103322810, LOC103332021, LOC103320678, LOC103340525, LOC103332156, LOC103328885, LOC103336916, LOC103321352, LOC103338673, LOC103337107, LOC103340626, clpP, LOC103331974, LOC103320339, LOC103318631, rps15, TRNAM-CAU, LOC103343578,
LOC103320406, LOC103335390, LOC103328257, LOC103338565, ndhH, LOC103337432, LOC103343627, LOC103338424, LOC103326603, LOC103332443, LOC103332380, LOC103329019, LOC107881978, LOC103344462, LOC103336324, LOC103322684, LOC103340547, LOC103327577
